D-alanine biosynthesis in Halomonas beimenensis

Class: Amino-acid biosynthesis. Proteins placed by automatic annotation (unreviewed entries).

Sub-pathway: D-alanine from L-alanine
Step 1 of 1: alanine racemase (EC 5.1.1.1). Genes: alr (BEI_2890, A0A291PAI0)
  L-alanine = D-alanine [RHEA:20249]
